Fluorobenzoate degradation - Nakamurella sp. PAMC28650
KEGG pathway naka00364
Organism: Nakamurella sp. PAMC28650 (Prokaryotes > Bacteria > Actinomycetota > Nakamurella)
The steps and any description are KEGG's general ones. This genome's genes are matched to them by orthology.
Class: Metabolism > Xenobiotics biodegradation and metabolism

[Reactions]
5-Fluoromuconolactone => 2-Maleylacetate. 5-Fluoromuconolactone + H2O <=> 2-Maleylacetate + Hydrofluoric acid (R08120, EC 3.1.1.45). Catalysed by carboxymethylenebutenolidase: H7F38_03145.
4-Fluoromuconolactone => 2-Maleylacetate. 4-Fluoromuconolactone + H2O <=> 2-Maleylacetate + Hydrofluoric acid (R08121, EC 3.1.1.45). Catalysed by carboxymethylenebutenolidase: H7F38_03145.
